Pathway: Glycine, serine and threonine metabolism - Croceibacterium atlanticum
KEGG pathway aay00260
Organism: Croceibacterium atlanticum (Prokaryotes > Bacteria > Alphaproteobacteria > Croceibacterium)
The steps and any description are KEGG's general ones. This genome's genes are matched to them by orthology.
Class: Metabolism > Amino acid metabolism

Threonine biosynthesis, aspartate => homoserine => threonine (module M00018, complete in this genome):
1) L-Aspartate => 4-Phospho-L-aspartate. ATP + L-Aspartate <=> ADP + 4-Phospho-L-aspartate (R00480, EC 2.7.2.4). Catalysed by aspartate kinase: ask (WYH_01937).
2) 4-Phospho-L-aspartate => L-Aspartate 4-semialdehyde. L-Aspartate 4-semialdehyde + Orthophosphate + NADP+ <=> 4-Phospho-L-aspartate + NADPH + H+ (R02291, EC 1.2.1.11). Catalysed by aspartate-semialdehyde dehydrogenase: asd2 (WYH_00226).
3) L-Aspartate 4-semialdehyde <=> L-Homoserine. L-Homoserine + NAD+ <=> L-Aspartate 4-semialdehyde + NADH + H+ (R01773, EC 1.1.1.3). Catalysed by homoserine dehydrogenase: hom (WYH_02415). Alternatively: L-Homoserine + NADP+ <=> L-Aspartate 4-semialdehyde + NADPH + H+ (R01775, EC 1.1.1.3). Catalysed by homoserine dehydrogenase: hom.
4) L-Homoserine => O-Phospho-L-homoserine. ATP + L-Homoserine <=> ADP + O-Phospho-L-homoserine (R01771, EC 2.7.1.39). Catalysed by homoserine kinase type II: thrB (WYH_01394).
5) O-Phospho-L-homoserine => L-Threonine. O-Phospho-L-homoserine + H2O <=> L-Threonine + Orthophosphate (R01466, EC 4.2.3.1). Catalysed by threonine synthase: thrC (WYH_01275).

Serine biosynthesis, glycerate-3P => serine (module M00020, complete in this genome):
1) 3-Phospho-D-glycerate <=> 3-Phosphonooxypyruvate. 3-Phospho-D-glycerate + NAD+ <=> 3-Phosphonooxypyruvate + NADH + H+ (R01513, EC 1.1.1.95). Catalysed by D-3-phosphoglycerate dehydrogenase / 2-oxoglutarate reductase: serA (WYH_03252).
2) 3-Phosphonooxypyruvate <=> O-Phospho-L-serine. O-Phospho-L-serine + 2-Oxoglutarate <=> 3-Phosphonooxypyruvate + L-Glutamate (R04173, EC 2.6.1.52). Catalysed by phosphoserine aminotransferase: serC (WYH_03251).
3) O-Phospho-L-serine => L-Serine. O-Phospho-L-serine + H2O <=> L-Serine + Orthophosphate (R00582, EC 3.1.3.3). Catalysed by phosphoserine phosphatase: serB (WYH_00398).

Glycine cleavage system (module M00621, complete in this genome):
1) Glycine + Lipoylprotein <=> [Protein]-S8-aminomethyldihydrolipoyllysine + CO2 (R03425, EC 1.4.4.2). Catalysed by glycine cleavage system P protein (glycine dehydrogenase) subunit 1: gcvPA (WYH_02821); glycine cleavage system P protein (glycine dehydrogenase) subunit 2: gcvPB (WYH_02820).
2) [Protein]-S8-aminomethyldihydrolipoyllysine + Tetrahydrofolate <=> Dihydrolipoylprotein + 5,10-Methylenetetrahydrofolate + Ammonia (R04125, EC 2.1.2.10). Catalysed by glycine cleavage system T protein (aminomethyltransferase): gcvT_2 (WYH_02823).
3) Dihydrolipoylprotein => Lipoylprotein. Dihydrolipoylprotein + NAD+ <=> Lipoylprotein + NADH + H+ (R03815, EC 1.8.1.4). Catalysed by dihydrolipoyl dehydrogenase: lpd_2 (WYH_01458), lpd_1 (WYH_00536), lpd3 (WYH_00112).
4) From the substrate of step 2: Glycine + Tetrahydrofolate => Ammonia + 5,10-Methylenetetrahydrofolate. Glycine + Tetrahydrofolate + NAD+ <=> 5,10-Methylenetetrahydrofolate + Ammonia + CO2 + NADH + H+ (R01221, EC 1.4.1.27). Catalysed by glycine cleavage system P protein (glycine dehydrogenase) subunit 1: gcvPA; glycine cleavage system P protein (glycine dehydrogenase) subunit 2: gcvPB; dihydrolipoyl dehydrogenase: lpd_2, lpd_1, lpd3; glycine cleavage system T protein (aminomethyltransferase): gcvT_2; glycine cleavage system H protein: gcvH (WYH_02822).

Further reactions:
Glycine <=> L-Serine. 5,10-Methylenetetrahydrofolate + Glycine + H2O <=> Tetrahydrofolate + L-Serine (R00945, EC 2.1.2.1). Catalysed by glycine hydroxymethyltransferase: glyA1 (WYH_00415).
L-Serine => Pyruvate. L-Serine <=> Pyruvate + Ammonia (R00220, EC 4.3.1.19). Catalysed by threonine dehydratase: psdht (WYH_00755), tdcB (WYH_01379).
L-Threonine <=> Glycine. L-Threonine <=> Glycine + Acetaldehyde (R00751, EC 4.1.2.48). Catalysed by threonine aldolase: ltaE (WYH_02386).
Sarcosine => Betaine. 2 S-Adenosyl-L-methionine + Sarcosine <=> 2 S-Adenosyl-L-homocysteine + Betaine (R10061, EC 2.1.1.157). Catalysed by sarcosine/dimethylglycine N-methyltransferase: WYH_00220.
Glycine => 5-Aminolevulinate. Succinyl-CoA + Glycine <=> 5-Aminolevulinate + CoA + CO2 (R00830, EC 2.3.1.37). Catalysed by 5-aminolevulinate synthase: hemA (WYH_00745).
Glycine <=> L-Allothreonine. L-Allothreonine <=> Glycine + Acetaldehyde (R06171, EC 4.1.2.48). Catalysed by threonine aldolase: ltaE.
Glycine => N,N-Dimethylglycine. 2 S-Adenosyl-L-methionine + Glycine <=> 2 S-Adenosyl-L-homocysteine + N,N-Dimethylglycine (R10060, EC 2.1.1.156). Catalysed by glycine/sarcosine N-methyltransferase: WYH_00219.
L-Threonine => 2-Oxobutanoate. L-Threonine <=> 2-Oxobutanoate + Ammonia (R00996, EC 4.3.1.19). Catalysed by threonine dehydratase: psdht, tdcB.
L-Serine => Phosphatidylserine. CDP-diacylglycerol + L-Serine <=> CMP + Phosphatidylserine (R01800, EC 2.7.8.8). Catalysed by CDP-diacylglycerol---serine O-phosphatidyltransferase: WYH_00841.
L-Serine => L-Tryptophan. L-Serine + Indoleglycerol phosphate <=> L-Tryptophan + D-Glyceraldehyde 3-phosphate + H2O (R02722, EC 4.2.1.20). Catalysed by tryptophan synthase alpha chain: trpA (WYH_00189); tryptophan synthase beta chain: trpB (WYH_00190).
D-Glycerate => 3-Phospho-D-glycerate. ATP + D-Glycerate <=> ADP + 3-Phospho-D-glycerate (R01514, EC 2.7.1.31). Catalysed by D-glycerate 3-kinase: WYH_01143.
2-Phospho-D-glycerate <=> 3-Phospho-D-glycerate (R01518, EC 5.4.2.11). Catalysed by 2,3-bisphosphoglycerate-dependent phosphoglycerate mutase: gpmA (WYH_02380).

Modules complete in this genome:
Serine biosynthesis, glycerate-3P => serine (M00020)
Threonine biosynthesis, aspartate => homoserine => threonine (M00018)
Glycine cleavage system (M00621)
